698960.3 (emmamglass/bacterialvaginosis_interactions): Pantothenate and CoA biosynthesis
Organism: Gardnerella greenwoodii 00703Dmash
10 reactions and 6 genes.
The model file names no subsystems; reactions are grouped by the subsystem or pathway that their identifiers have in BiGG, VMH, KEGG or MetaCyc, so a group may be only a fragment of its pathway.
The model names genes by KEGG entries, such as gva:HMPREF0424_1043. These are probably homologs, not this organism's own genes.

reaction | equation | compartment | EC | gene rule | PMID
Acetolactate Synthase | 2 Pyruvate + H+ -> ALCTT + CO2 | cytosol | 2.2.1.6 | gva:HMPREF0424_1043 | -
CoA:apo-[acyl-carrier-protein] pantetheinephosphotransferase | apo-ACP + CoA <-> ACP + Adenosine 3-5-bisphosphate | cytosol | 2.7.8.-, 2.7.8.7 | gva:HMPREF0424_1194 | -
ATP:pantothenate 4'-phosphotransferase | Pantetheine + ATP <-> Phosphopantetheine + ADP + H+ | cytosol | 2.7.1.33, 2.7.1.34 | gva:HMPREF0424_1063 | -
Pantetheine-Phosphate Adenylyltransferase | Phosphopantetheine + ATP -> PPi + Dephospho-CoA | cytosol | 2.7.7.3 | gva:HMPREF0424_0332 | -
Dephospho-Coa Kinase | Dephospho-CoA + ATP -> ADP + CoA + H+ | cytosol | 2.7.1.24 | gva:HMPREF0424_0605 | -
ATP:pantothenate 4'-phosphotransferase | N-Pantothenoylcysteine + ATP <-> (R)-4'-Phosphopantothenoyl-L-cysteine + ADP + H+ | cytosol | 2.7.1.33 | gva:HMPREF0424_1063 | -
(R)-pantetheine amidohydrolase | H2O + Pantetheine <-> Cysteamine + PAN | cytosol | 3.5.1.92 | - | -
ATP:pantothenate 4'-phosphotransferase | PAN + ATP <-> 4-phosphopantothenate + ADP + H+ | cytosol | 2.7.1.33 | gva:HMPREF0424_1063 | -
Pantothenate amidohydrolase | H2O + PAN <-> beta-Alanine + Pantoate | cytosol | 3.5.1.22 | - | -
(R)-Pantoate:NADP+ 2-oxidoreductase | Pantoate + NADP <-> 2-Dehydropantoate + NADPH + H+ | cytosol | 1.1.1.169 | gva:HMPREF0424_1333 | -